Pentose phosphate pathway - Helobdella robusta
KEGG pathway hro00030
Organism: Helobdella robusta (Eukaryotes > Animals > other Protostomes > Annelids)
Derived from the reference map by orthology, which does not show that the pathway is active here.
Class: Metabolism > Carbohydrate metabolism

## Pentose phosphate pathway (Pentose phosphate cycle) (module M00004, complete in this genome)
1) beta-D-Glucose 6-phosphate => D-Glucono-1,5-lactone 6-phosphate. beta-D-Glucose 6-phosphate + NADP+ <=> D-Glucono-1,5-lactone 6-phosphate + NADPH + H+ (R02736, EC 1.1.1.363, 1.1.1.49). Catalysed by glucose-6-phosphate 1-dehydrogenase: HELRODRAFT_73159; hexose-6-phosphate dehydrogenase: HELRODRAFT_111140. Alternatively: beta-D-Glucose 6-phosphate + NAD+ <=> D-Glucono-1,5-lactone 6-phosphate + NADH + H+ (R10907, EC 1.1.1.363). Catalysed by glucose-6-phosphate 1-dehydrogenase: HELRODRAFT_73159.
2) D-Glucono-1,5-lactone 6-phosphate => 6-Phospho-D-gluconate. D-Glucono-1,5-lactone 6-phosphate + H2O <=> 6-Phospho-D-gluconate (R02035, EC 3.1.1.31). Catalysed by 6-phosphogluconolactonase: HELRODRAFT_88439; hexose-6-phosphate dehydrogenase: HELRODRAFT_111140.
3) 6-Phospho-D-gluconate => D-Ribulose 5-phosphate. 6-Phospho-D-gluconate + NADP+ <=> D-Ribulose 5-phosphate + CO2 + NADPH + H+ (R01528, EC 1.1.1.44). Catalysed by 6-phosphogluconate dehydrogenase: HELRODRAFT_100404, HELRODRAFT_187587. Alternatively: 6-Phospho-D-gluconate + NAD+ <=> D-Ribulose 5-phosphate + CO2 + NADH + H+ (R10221, EC 1.1.1.343). Catalysed by 6-phosphogluconate dehydrogenase: HELRODRAFT_100404, HELRODRAFT_187587.
4) D-Ribulose 5-phosphate <=> D-Xylulose 5-phosphate (R01529, EC 5.1.3.1). Catalysed by ribulose-phosphate 3-epimerase: HELRODRAFT_74247.
5) From the product of step 3: D-Ribulose 5-phosphate <=> D-Ribose 5-phosphate. D-Ribose 5-phosphate <=> D-Ribulose 5-phosphate (R01056, EC 5.3.1.6). Catalysed by ribose 5-phosphate isomerase A: HELRODRAFT_76235.
6) D-Ribose 5-phosphate + D-Xylulose 5-phosphate <=> Sedoheptulose 7-phosphate + D-Glyceraldehyde 3-phosphate. Sedoheptulose 7-phosphate + D-Glyceraldehyde 3-phosphate <=> D-Ribose 5-phosphate + D-Xylulose 5-phosphate (R01641, EC 2.2.1.1). Catalysed by transketolase: HELRODRAFT_66984.
7) Sedoheptulose 7-phosphate + D-Glyceraldehyde 3-phosphate <=> D-Erythrose 4-phosphate + D-Fructose 6-phosphate (R08575, EC 2.2.1.2). Catalysed by transaldolase: HELRODRAFT_186207.
8) D-Erythrose 4-phosphate + D-Xylulose 5-phosphate <=> D-Fructose 6-phosphate + D-Glyceraldehyde 3-phosphate. D-Fructose 6-phosphate + D-Glyceraldehyde 3-phosphate <=> D-Erythrose 4-phosphate + D-Xylulose 5-phosphate (R01067, EC 2.2.1.1). Catalysed by transketolase: HELRODRAFT_66984.
9) D-Fructose 6-phosphate <=> alpha-D-Glucose 6-phosphate. alpha-D-Glucose 6-phosphate <=> D-Fructose 6-phosphate (R13199, EC 5.3.1.9). Catalysed by glucose-6-phosphate isomerase: HELRODRAFT_109256.
10) alpha-D-Glucose 6-phosphate <=> beta-D-Glucose 6-phosphate (R02739, EC 5.3.1.9). Catalysed by glucose-6-phosphate isomerase: HELRODRAFT_109256.

## Further reactions
- D-Fructose 6-phosphate => D-Fructose 1,6-bisphosphate. ATP + D-Fructose 6-phosphate <=> ADP + D-Fructose 1,6-bisphosphate (R00756, EC 2.7.1.11). Catalysed by 6-phosphofructokinase 1: HELRODRAFT_186529, HELRODRAFT_62554, HELRODRAFT_63110, HELRODRAFT_63192.
- D-Fructose 1,6-bisphosphate <=> D-Glyceraldehyde 3-phosphate. D-Fructose 1,6-bisphosphate <=> Glycerone phosphate + D-Glyceraldehyde 3-phosphate (R01068, EC 4.1.2.13). Catalysed by fructose-bisphosphate aldolase, class I: HELRODRAFT_185327, HELRODRAFT_186957, HELRODRAFT_91686.
- D-Ribose 5-phosphate <=> 5-Phospho-alpha-D-ribose 1-diphosphate. ATP + D-Ribose 5-phosphate <=> AMP + 5-Phospho-alpha-D-ribose 1-diphosphate (R01049, EC 2.7.6.1). Catalysed by ribose-phosphate pyrophosphokinase: HELRODRAFT_154625.
- D-Fructose 1,6-bisphosphate => D-Fructose 6-phosphate. D-Fructose 1,6-bisphosphate + H2O <=> D-Fructose 6-phosphate + Orthophosphate (R00762, EC 3.1.3.11). Catalysed by fructose-1,6-bisphosphatase I: HELRODRAFT_114723, HELRODRAFT_116769.
- alpha-D-Glucose 6-phosphate <=> beta-D-Fructose 6-phosphate (R02740, EC 5.3.1.9). Catalysed by glucose-6-phosphate isomerase: HELRODRAFT_109256.
- D-Gluconic acid => 6-Phospho-D-gluconate. ATP + D-Gluconic acid <=> ADP + 6-Phospho-D-gluconate (R01737, EC 2.7.1.12). Catalysed by gluconokinase: HELRODRAFT_65151.
- D-Glycerate => 2-Phospho-D-glycerate. D-Glycerate + ATP <=> 2-Phospho-D-glycerate + ADP (R08572, EC 2.7.1.165). Catalysed by glycerate 2-kinase: HELRODRAFT_187749.
- D-Ribose <=> D-Ribose 5-phosphate. ATP + D-Ribose <=> ADP + D-Ribose 5-phosphate (R01051, EC 2.7.1.15). Catalysed by ribokinase: HELRODRAFT_91240.
- alpha-D-Ribose 1-phosphate <=> D-Ribose 5-phosphate (R01057, EC 5.4.2.2, 5.4.2.7). Catalysed by phosphoglucomutase: HELRODRAFT_186861; phosphoglucomutase / phosphopentomutase: HELRODRAFT_104891.
- 2-Deoxy-D-ribose 1-phosphate <=> 2-Deoxy-D-ribose 5-phosphate (R02749, EC 5.4.2.7). Catalysed by phosphoglucomutase / phosphopentomutase: HELRODRAFT_104891.
- 2-Deoxy-D-ribose 5-phosphate <=> D-Glyceraldehyde 3-phosphate. 2-Deoxy-D-ribose 5-phosphate <=> D-Glyceraldehyde 3-phosphate + Acetaldehyde (R01066, EC 4.1.2.4). Catalysed by deoxyribose-phosphate aldolase: HELRODRAFT_158082.
- Deoxyribose <=> 2-Deoxy-D-ribose 5-phosphate. 2-Deoxy-D-ribose 5-phosphate + ADP <=> Deoxyribose + ATP (R02750, EC 2.7.1.15). Catalysed by ribokinase: HELRODRAFT_91240.

## Modules complete in this genome
- Pentose phosphate pathway (Pentose phosphate cycle) (M00004)
- PRPP biosynthesis, ribose-5P => PRPP (M00005)
- Pentose phosphate pathway, oxidative phase, glucose-6P => ribulose-5P (M00006)
- Pentose phosphate pathway, non-oxidative phase, fructose-6P => ribose-5P (M00007)
